# DNA damage response > nucleotide excision repair (NER) > XPF-ERCC1 DNA repair endonuclease complex > scaffolding component ERCC1

Organism: Utricularia gibba
Source: MapMan bin assignment (PLAZA 5.0)

Genes assigned to this bin (1):
- unitig_746.g26625

Identifier: 14.6.4.2
Parent bin: DNA damage response > nucleotide excision repair (NER) > XPF-ERCC1 DNA repair endonuclease complex
